Organism: Mesorhizobium plurifarium. Proteins placed by automatic annotation (unreviewed entries).

Sub-pathway: L-serine from 3-phospho-D-glycerate
Step 1 of 3: phosphoglycerate dehydrogenase (EC 1.1.1.95). Genes: serA (MPL3356_40370, A0A090E7M8)
  (2R)-3-phosphoglycerate + NAD(+) = 3-phosphooxypyruvate + NADH + H(+) [RHEA:12641]
Step 2 of 3: phosphoserine transaminase (EC 2.6.1.52). Genes: serC (MPL3356_40369, A0A090E1X5)
  O-phospho-L-serine + 2-oxoglutarate = 3-phosphooxypyruvate + L-glutamate [RHEA:14329]
  4-(phosphooxy)-L-threonine + 2-oxoglutarate = (R)-3-hydroxy-2-oxo-4-phosphooxybutanoate + L-glutamate [RHEA:16573]
Step 3 of 3: phosphoserine phosphatase (EC 3.1.3.3). Genes: MPL3356_60367 (A0A090E939)
  O-phospho-D-serine + H2O = D-serine + phosphate [RHEA:24873]
  O-phospho-L-serine + H2O = L-serine + phosphate [RHEA:21208]

Pathway: L-serine biosynthesis (amino-acid biosynthesis) in Mesorhizobium plurifarium.
